UDP-alpha-D-glucuronate biosynthesis in Heterorhabditis bacteriophora

Class: Nucleotide-sugar biosynthesis. Proteins placed by automatic annotation (unreviewed entries).

Sub-pathway: UDP-alpha-D-glucuronate from UDP-alpha-D-glucose
Step 1 of 1: UDP-glucose 6-dehydrogenase (EC 1.1.1.22). Genes: A0A1I7WUF0
  UDP-alpha-D-glucose + 2 NAD(+) + H2O = UDP-alpha-D-glucuronate + 2 NADH + 3 H(+) [RHEA:23596]
